(+)-camphor biosynthesis

Organism: Cajanus Cajan
Source: PigeonpeaCyc enzyme list, placed on PMN pathways by enzyme name (computationally predicted pathway/genome database)

Identifier: PWY-6990
Synonyms: (R)-camphor biosynthesis
Pathway class: Camphor Biosynthesis
Linked pathways: geranyl diphosphate -> geranyl diphosphate biosynthesis
Evidence in the reference record: computational

Summary (from the reference record of this pathway):
Camphor is a bicyclic monoterpene with a characteristic pungent odor and taste. Two enantiomers occur naturally - (+)-camphor, which is produced by several trees, including the camphor tree (Cinnamomum camphora), and (-)-camphor, which is found in essential oils of several plants (see (-)-camphor biosynthesis). (+)-camphor is one of the major components of the volatile oil of sage (Salvia officinalis), where it appears to function as a phytotoxin inhibiting the growth of competing grasses. Immature sage leaves synthesize and accumulate camphor most rapidly, and the camphor content of the leaves increases as they expand [PMID 16661761]. The first proposal for a pathway for (+)-camphor biosynthesis suggested that neryl diphosphate was converted to (+)-borneol, which was then dehydrogenated to camphor [PMID 10906]. Subsequent studies showed that a cyclic pyrophosphate intermediate was involved [PMID 921300] and that the preferred precursor was geranyl diphosphate, rather than neryl diphosphate [PMID 42356], leading to the pathway described here. The first pathway enzyme to be partially purifed and characterized was (+)-borneol dehydrogenase, which catalyzes the last step in the pathway [PMID 677891]. This was followed by a partial purification of (+)-bornyl-diphosphate diphosphatase [PMID 42357] and (+)-bornyl diphosphate synthase [PMID 42356, 9614092].

Steps:
1. geranyl diphosphate => (+)-bornyl-diphosphate (EC 5.5.1.8; GERANYL-DIPHOSPHATE-CYCLASE-RXN)
   no enzyme is linked to this step in the database
2. (+)-bornyl-diphosphate + H2O => (+)-borneol + diphosphate (EC 3.1.3; RXN-13046)
   no enzyme is linked to this step in the database
3. (+)-borneol + NAD+ => (+)-camphor + NADH + H+ (EC 1.1.1.198; +-BORNEOL-DEHYDROGENASE-RXN)
   enzyme: (+)-borneol dehydrogenase, encoded by CAJAN_26953.1, CAJAN_26955.1, CAJAN_15773.1, CAJAN_39568.1, CAJAN_04059.1, CAJAN_21693.1

Genes (6): CAJAN_26953.1, CAJAN_26955.1, CAJAN_15773.1, CAJAN_39568.1, CAJAN_04059.1, CAJAN_21693.1
